Organism: Rhizobium altiplani. Proteins placed by automatic annotation (unreviewed entries).

Sub-pathway: CO(2) and NH(3) from urea (urease route)
Step 1 of 1: urease (EC 3.5.1.5). Genes: ureB (AS026_26095, A0A109J129), ureA (AS026_26105, A0A109J133), ureC (AS026_26080, A0A109J144)
  urea + 2 H2O + H(+) = hydrogencarbonate + 2 NH4(+) [RHEA:20557]

Pathway: urea degradation (nitrogen metabolism) in Rhizobium altiplani.
